Liver X receptor pathway
Organism: Gallus gallus. WikiPathways WP2874.
This pathway was inferred from Homo sapiens pathway WP2874.gpml (WP2874_r137749) with a 92.0% conversion rate.
Classified as: regulatory pathway

The liver X receptor (LXR) is a nuclear receptor involved in the regulation of liver-specific processes, such as cholesterol, fatty acid and glucose homeostasis.


Proteins on this pathway have targeted assays available via the CPTAC Assay Portal.

Interactions (the order is not curated; it follows the arrows of the diagram):
1. LXR ligand leads to NR1H3
2. NR1H3 leads to NR1H3:Ligand complex
3. NR1H3:Ligand complex leads to LXRE (NR1H3:Ligand:RXRA complex) (with RXRA [nucleus])

Also drawn, without a connecting line: (CYP7A1, FASN, SCD); (CYP3A5, CYP2B6); (ABCG8, ABCG5); SREBF1

Genes and proteins (9): NR1H3, RXRA, ABCG8, CYP3A5, ABCG5, CYP7A1, SREBF1, FASN, SCD

Metabolites: LXR ligand (CHEBI:86029), Ligand (CHEBI:86029)

Diagram labels: TATA box; LXR target genes; Multi-drug resistance; Drug and steroid metabolism; Other; Transcription factors
Notes on components:
- NR1H3: nuclear receptor subfamily 1, group H, member 3
- RXRA: retinoid X receptor, alpha
- ABCG8: ATP-binding cassette, sub-family G (WHITE), member 8
- CYP3A5: cytochrome P450, family 3, subfamily A, polypeptide 4
- ABCG5: ATP-binding cassette, sub-family G (WHITE), member 5
- CYP2B6: cytochrome P450, family 2, subfamily B, polypeptide 6
- CYP7A1: cytochrome P450, family 7, subfamily A, polypeptide 1 , is not affected in human
- SREBF1: sterol regulatory element binding transcription factor 1
- FASN: fatty acid synthase
Literature for components:
- NR1H3: PMID 21908933
- RXRA: PMID 15610735, 11803135
- ABCG8: PMID 21908933
- CYP3A5: PMID 15581595
- ABCG5: PMID 21908933
- CYP2B6: PMID 15581595
- CYP7A1: PMID 15581595
- SREBF1: PMID 15581595
- FASN: PMID 15581595
References:
- Li AC et al. (2004) PPAR- and LXR-dependent pathways controlling lipid metabolism and the development of atherosclerosis. J Lipid Res. PMID 15489539
- Echchgadda I et al. (2007) The xenobiotic-sensing nuclear receptors pregnane X receptor, constitutive androstane receptor, and orphan nuclear receptor hepatocyte nuclear factor 4alpha in the regulation of human steroid-/bile acid-sulfotransferase. Mol Endocrinol. PMID 17595319
- Jeon MS et al. (2000) The murine IL-2 promoter contains distal regulatory elements responsive to the Ah receptor, a member of the evolutionarily conserved bHLH-PAS transcription factor family. J Immunol. PMID 11120824
- Maglich JM et al. (2003) Identification of a novel human constitutive androstane receptor (CAR) agonist and its use in the identification of CAR target genes. J Biol Chem. PMID 12611900
- Bock KW (2011) From differential induction of UDP-glucuronosyltransferases in rat liver to characterization of responsible ligand-activated transcription factors, and their multilevel crosstalk in humans. Biochem Pharmacol. PMID 21420387
- Weiss C et al. (2005) TCDD induces c-jun expression via a novel Ah (dioxin) receptor-mediated p38-MAPK-dependent pathway. Oncogene. PMID 15897893
- Nilsson S et al. (2011) Estrogen receptors: therapies targeted to receptor subtypes. Clin Pharmacol Ther. PMID 21124311
- Pascussi JM et al. (2003) The expression of CYP2B6, CYP2C9 and CYP3A4 genes: a tangle of networks of nuclear and steroid receptors. Biochim Biophys Acta. PMID 12573484
- Gadaleta RM et al. (2010) Bile acids and their nuclear receptor FXR: Relevance for hepatobiliary and gastrointestinal disease. Biochim Biophys Acta. PMID 20399894
- Mandard S et al. (2004) Peroxisome proliferator-activated receptor alpha target genes. Cell Mol Life Sci. PMID 14999402
- Mimura J et al. (2003) Functional role of AhR in the expression of toxic effects by TCDD. Biochim Biophys Acta. PMID 12573486
- Gao H et al. (2008) Genome-wide identification of estrogen receptor alpha-binding sites in mouse liver. Mol Endocrinol. PMID 17901129
- Rowlands JC et al. (1997) Aryl hydrocarbon receptor-mediated signal transduction. Crit Rev Toxicol. PMID 9099515
- Cai Y et al. (2002) The role of hepatocyte RXR alpha in xenobiotic-sensing nuclear receptor-mediated pathways. Eur J Pharm Sci. PMID 11803135
- Xu RX et al. (2004) A structural basis for constitutive activity in the human CAR/RXRalpha heterodimer. Mol Cell. PMID 15610735
- Rodríguez-Sosa M et al. (2005) Over-production of IFN-gamma and IL-12 in AhR-null mice. FEBS Lett. PMID 16289099
- Hariparsad N et al. (2009) Identification of pregnane-X receptor target genes and coactivator and corepressor binding to promoter elements in human hepatocytes. Nucleic Acids Res. PMID 19129222
- Han S et al. (2009) Mechanism of vitamin D receptor inhibition of cholesterol 7alpha-hydroxylase gene transcription in human hepatocytes. Drug Metab Dispos. PMID 19106115
- Fijten RR et al. (2013) Pathways for ligand activated nuclear receptors to unravel the genomic responses induced by hepatotoxicants. Curr Drug Metab. PMID 24261707
- Rochette-Egly C et al. (2009) Dynamic and combinatorial control of gene expression by nuclear retinoic acid receptors (RARs). Nucl Recept Signal. PMID 19471584
- Echchgadda I et al. (2004) Dehydroepiandrosterone sulfotransferase is a target for transcriptional induction by the vitamin D receptor. Mol Pharmacol. PMID 14978251
- Drocourt L et al. (2002) Expression of CYP3A4, CYP2B6, and CYP2C9 is regulated by the vitamin D receptor pathway in primary human hepatocytes. J Biol Chem. PMID 11991950
- Marchand A et al. (2005) 2,3,7,8-Tetrachlorodibenzo-p-dioxin induces insulin-like growth factor binding protein-1 gene expression and counteracts the negative effect of insulin. Mol Pharmacol. PMID 15496506
- Lindsey S et al. . PMID 21226706
- Hashimoto K et al. (2011) Crosstalk of thyroid hormone receptor and liver X receptor in lipid metabolism and beyond [Review]. Endocr J. PMID 21908933
- Haarmann-Stemmann T et al. (2009) Growth factors, cytokines and their receptors as downstream targets of arylhydrocarbon receptor (AhR) signaling pathways. Biochem Pharmacol. PMID 18848820
- Weiss C et al. (2008) TCDD deregulates contact inhibition in rat liver oval cells via Ah receptor, JunD and cyclin A. Oncogene. PMID 17952121
- Wang JC et al. . PMID 15501915
- Pavek P et al. (2008) Xenobiotic-induced transcriptional regulation of xenobiotic metabolizing enzymes of the cytochrome P450 superfamily in human extrahepatic tissues. Curr Drug Metab. PMID 18288955
- . PMID 12573484
- Handschin C et al. (2005) Regulatory network of lipid-sensing nuclear receptors: roles for CAR, PXR, LXR, and FXR. Arch Biochem Biophys. PMID 15581595
- Sugatani J et al. (2001) The phenobarbital response enhancer module in the human bilirubin UDP-glucuronosyltransferase UGT1A1 gene and regulation by the nuclear receptor CAR. Hepatology. PMID 11343253
- Krogsdam AM et al. (2002) Nuclear receptor corepressor-dependent repression of peroxisome-proliferator-activated receptor delta-mediated transactivation. Biochem J. PMID 11903058
- Willson TM et al. (2002) PXR, CAR and drug metabolism. Nat Rev Drug Discov. PMID 12120277
- Vezina CM et al. (2004) Subchronic exposure to TCDD, PeCDF, PCB126, and PCB153: effect on hepatic gene expression. Environ Health Perspect. PMID 15598615
- Timsit YE et al. (2007) CAR and PXR: the xenobiotic-sensing receptors. Steroids. PMID 17284330
- Le Vee M et al. (2010) Involvement of aryl hydrocarbon receptor in basal and 2,3,7,8-tetrachlorodibenzo-p-dioxin-induced expression of target genes in primary human hepatocytes. Toxicol In Vitro. PMID 20619336
- Hockley SL et al. (2007) AHR- and DNA-damage-mediated gene expression responses induced by benzo(a)pyrene in human cell lines. Chem Res Toxicol. PMID 17944540
- Tachibana K et al. . PMID 16197558
- Köhle C et al. (2007) Coordinate regulation of Phase I and II xenobiotic metabolisms by the Ah receptor and Nrf2. Biochem Pharmacol. PMID 17266942
- Maglich JM et al. (2004) The nuclear receptor CAR is a regulator of thyroid hormone metabolism during caloric restriction. J Biol Chem. PMID 15004031
- Smoak KA et al. (2004) Mechanisms of glucocorticoid receptor signaling during inflammation. Mech Ageing Dev. PMID 15541765